# Lipid metabolism > fatty acid biosynthesis > acetyl-CoA carboxylation > polymeric acetyl-CoA carboxylase complex

Organism: Arabidopsis thaliana
Source: MapMan bin assignment (PLAZA 5.0)

Lipid metabolism > fatty acid biosynthesis > acetyl-CoA carboxylation > polymeric acetyl-CoA carboxylase complex > carboxyltransferase subunit alpha (1):
- CAC3 (acetyl Co-enzyme a carboxylase carboxyltransferase alpha subunit)

Lipid metabolism > fatty acid biosynthesis > acetyl-CoA carboxylation > polymeric acetyl-CoA carboxylase complex > carboxyltransferase subunit beta (1):
- accD (acetyl-CoA carboxylase beta subunit)

Lipid metabolism > fatty acid biosynthesis > acetyl-CoA carboxylation > polymeric acetyl-CoA carboxylase complex > BC-BCCP-BADC subcomplex (6):
AT1G52670, AT3G15690, AT3G56130, BCCP2, CAC1, CAC2

Identifier: 5.1.3.2
Parent bin: Lipid metabolism > fatty acid biosynthesis > acetyl-CoA carboxylation
Child terms with annotated genes: Lipid metabolism > fatty acid biosynthesis > acetyl-CoA carboxylation > polymeric acetyl-CoA carboxylase complex > carboxyltransferase subunit alpha (1); Lipid metabolism > fatty acid biosynthesis > acetyl-CoA carboxylation > polymeric acetyl-CoA carboxylase complex > carboxyltransferase subunit beta (1); Lipid metabolism > fatty acid biosynthesis > acetyl-CoA carboxylation > polymeric acetyl-CoA carboxylase complex > BC-BCCP-BADC subcomplex (6)
